MapMan bin: Vesicle trafficking > target membrane tethering > Exocyst complex > EXO84 component
Species: Arabidopsis thaliana
Database: MapMan bin assignment (Mercator4 X4, Ensembl Plants 39)
Identifier: 22.7.3.8
Parent bin: Vesicle trafficking > target membrane tethering > Exocyst complex

Genes assigned to this bin (3):
- AT1G10180 (LOW protein: exocyst complex component-like protein)
- AT1G10385 (Vps51/Vps67 family (components of vesicular transport) protein)
- EXO84B (exocyst complex component 84B)
